MapMan bin: Lipid metabolism > fatty acid biosynthesis > acetyl-CoA carboxylation > polymeric acetyl-CoA carboxylase complex > carboxyltransferase subunit beta
Species: Chlamydomonas reinhardtii
Database: MapMan bin assignment (PLAZA 5.0)
Identifier: 5.1.3.2.2
Parent bin: Lipid metabolism > fatty acid biosynthesis > acetyl-CoA carboxylation > polymeric acetyl-CoA carboxylase complex

Genes assigned to this bin (1):
- CHLRE_12g484000v5 (uncharacterized protein)
